A KEGG organism pathway
Organism: Pseudomonas inefficax (Prokaryotes > Bacteria > other Gammaproteobacteria > Pseudomonas)
Projected from a reference pathway through KEGG orthologs, so not all of it need apply to this organism.
Only part of this genome's gene assignments is listed here.

[Reaction sequence 1 (genes listed for only part of it)]
(1) CO2 + D-Ribulose 1,5-bisphosphate => 3-Phospho-D-glycerate. Reaction R00024.
(2) 3-Phospho-D-glycerate => 3-Phospho-D-glyceroyl phosphate. Reaction R01512.
(3) 3-Phospho-D-glyceroyl phosphate => D-Glyceraldehyde 3-phosphate. D-Glyceraldehyde 3-phosphate + Orthophosphate + NAD+ <=> 3-Phospho-D-glyceroyl phosphate + NADH + H+ (R01061, EC 1.2.1.12). Catalysed by glyceraldehyde 3-phosphate dehydrogenase (phosphorylating): RIN61_19910.
(4) D-Glyceraldehyde 3-phosphate <=> Glycerone phosphate (R01015, EC 5.3.1.1). Catalysed by triosephosphate isomerase (TIM): tpiA (RIN61_07925).
(5) D-Glyceraldehyde 3-phosphate + Glycerone phosphate => D-Fructose 1,6-bisphosphate. D-Fructose 1,6-bisphosphate <=> Glycerone phosphate + D-Glyceraldehyde 3-phosphate (R01068, EC 4.1.2.13). Catalysed by fructose-bisphosphate aldolase, class II: fba (RIN61_09545).
(6) D-Fructose 1,6-bisphosphate => D-Fructose 6-phosphate. D-Fructose 1,6-bisphosphate + H2O <=> D-Fructose 6-phosphate + Orthophosphate (R00762, EC 3.1.3.11). Catalysed by fructose-1,6-bisphosphatase I: RIN61_09950.
(7) D-Fructose 6-phosphate + D-Glyceraldehyde 3-phosphate <=> D-Erythrose 4-phosphate + D-Xylulose 5-phosphate (R01067, EC 2.2.1.1). Catalysed by transketolase: RIN61_02405, tkt (RIN61_09570).
(8) D-Erythrose 4-phosphate + Glycerone phosphate => Sedoheptulose 1,7-bisphosphate. Sedoheptulose 1,7-bisphosphate <=> Glycerone phosphate + D-Erythrose 4-phosphate (R01829, EC 4.1.2.13). Catalysed by fructose-bisphosphate aldolase, class II: fba.
(9) From the product of step 7: D-Erythrose 4-phosphate + D-Fructose 6-phosphate => Sedoheptulose 7-phosphate + D-Glyceraldehyde 3-phosphate. Sedoheptulose 7-phosphate + D-Glyceraldehyde 3-phosphate <=> D-Erythrose 4-phosphate + D-Fructose 6-phosphate (R08575, EC 2.2.1.2). Catalysed by transaldolase: tal (RIN61_20000).
(10) From the product of step 8: Sedoheptulose 1,7-bisphosphate => Sedoheptulose 7-phosphate. Reaction R01845.
(11) Sedoheptulose 7-phosphate + D-Glyceraldehyde 3-phosphate <=> D-Ribose 5-phosphate + D-Xylulose 5-phosphate (R01641, EC 2.2.1.1). Catalysed by transketolase: RIN61_02405, tkt.
(12) D-Ribose 5-phosphate <=> D-Ribulose 5-phosphate (R01056, EC 5.3.1.6). Catalysed by ribose 5-phosphate isomerase A: rpiA (RIN61_10560).
(13) From the product of step 11: D-Xylulose 5-phosphate => D-Ribulose 5-phosphate. D-Ribulose 5-phosphate <=> D-Xylulose 5-phosphate (R01529, EC 5.1.3.1). Catalysed by ribulose-phosphate 3-epimerase: rpe (RIN61_13905).
(14) D-Ribulose 5-phosphate => D-Ribulose 1,5-bisphosphate. Reaction R01523.

[Reaction sequence 2 (genes listed for only part of it)]
(1) Phosphoenolpyruvate => Oxaloacetate. Orthophosphate + Oxaloacetate <=> H2O + Phosphoenolpyruvate + CO2 (R00345, EC 4.1.1.31). Catalysed by phosphoenolpyruvate carboxylase: ppc (RIN61_17310).
(2) Oxaloacetate <=> L-Aspartate. Reaction R00355.
(3) L-Aspartate <=> Oxaloacetate. Reaction R00355.
(4) Oxaloacetate => Phosphoenolpyruvate. ATP + Oxaloacetate <=> ADP + Phosphoenolpyruvate + CO2 (R00341, EC 4.1.1.49). Catalysed by phosphoenolpyruvate carboxykinase (ATP): RIN61_13040.

This pathway is Carbon fixation in photosynthetic organisms - Pseudomonas inefficax.
KEGG pathway pix00710
Class: Metabolism > Energy metabolism
